L-tryptophan biosynthesis in [Bacillus] selenitireducens MLS10

Class: Amino-acid biosynthesis. Proteins placed by automatic annotation (unreviewed entries).

Sub-pathway: L-tryptophan from chorismate
Step 1 of 5: anthranilate synthase (EC 4.1.3.27). Genes: trpE (Bsel_2126, D6XUZ4)
  chorismate + L-glutamine = anthranilate + pyruvate + L-glutamate + H(+) [RHEA:21732]
Step 2 of 5: anthranilate phosphoribosyltransferase (EC 2.4.2.18). Genes: trpD (Bsel_2125, D6XUZ3)
  N-(5-phospho-beta-D-ribosyl)anthranilate + diphosphate = 5-phospho-alpha-D-ribose 1-diphosphate + anthranilate [RHEA:11768]
Step 4 of 5: indole-3-glycerol-phosphate synthase (EC 4.1.1.48). Genes: trpC (Bsel_2124, D6XUZ2)
  1-(2-carboxyphenylamino)-1-deoxy-D-ribulose 5-phosphate + H(+) = (1S,2R)-1-C-(indol-3-yl)glycerol 3-phosphate + CO2 + H2O [RHEA:23476]
Step 5 of 5: tryptophan synthase (EC 4.2.1.20). Genes: trpB (Bsel_2022, D6XUP0), trpA (Bsel_2122, D6XUZ0)
  (1S,2R)-1-C-(indol-3-yl)glycerol 3-phosphate + L-serine = D-glyceraldehyde 3-phosphate + L-tryptophan + H2O [RHEA:10532]
Step 5 of 5: tryptophan synthase (EC 4.2.1.20); phosphoribosylanthranilate isomerase (EC 5.3.1.24). Genes: trpB (Bsel_2123, D6XUZ1)
  (1S,2R)-1-C-(indol-3-yl)glycerol 3-phosphate + L-serine = D-glyceraldehyde 3-phosphate + L-tryptophan + H2O [RHEA:10532]
  N-(5-phospho-beta-D-ribosyl)anthranilate = 1-(2-carboxyphenylamino)-1-deoxy-D-ribulose 5-phosphate [RHEA:21540]
